Pathway: Phosphotransferase system (PTS) - Burkholderia pyrrocinia
KEGG pathway bpyr02060
Organism: Burkholderia pyrrocinia (Prokaryotes > Bacteria > Betaproteobacteria > Burkholderia)
The steps and any description are KEGG's general ones. This genome's genes are matched to them by orthology.
Class: Environmental Information Processing > Membrane transport

The phosphoenolpyruvate (PEP)-dependent phosphotransferase system (PTS) is a major mechanism used by bacteria for uptake of carbohydrates, particularly hexoses, hexitols, and disaccharides, where the source of energy is from PEP. The PTS consists of two general components, enzyme I (EI) and histidine phosphocarrier protein (HPr), and of membrane-bound sugar specific permeases (enzymes II). Each enzyme II (EII) complex consists of one or two hydrophobic integral membrane domains (domains C and D) and two hydrophilic domains (domains A and B). EII complexes may exist as distinct proteins or as a single multidomain protein. The PTS catalyzes the uptake of carbohydrates and their conversion into their respective phosphoesters during transport. There are four successive phosphoryl transfers in the PTS. Initial autophosphorylation of EI, using PEP as a substrate, is followed by transfer of the phosphoryl group from EI to HPr. EIIA catalyzes the self-phosphoryl transfer from HPr after which the phosphoryl group is transferred to histidine or cysteine residues of EIIB. The sugar is transported through the membrane-bound EIIC and is phosphorylated by the appropriate sugar-specific EIIB.

## Interactions and regulation (reference wiring, genes placed by orthology)
* Key: -> activation, -| inhibition, => induced expression, =| repressed expression, --- binding, -+- dissociation, ..> indirect effect, -/- lost interaction, ... state change.
* ABD05_04340 [ptsI] -> ABD05_04345 [ptsH]/ABD05_32130 [ptsH] (phosphorylation)
* ABD05_04345 [ptsH]/ABD05_32130 [ptsH] -> ABD05_04145 [nagE]; ABD05_04350 [manXa] (phosphorylation)
* ABD05_04350 [manXa] is linked to D-Mannose 6-phosphate (relation type not given)
* ABD05_04145 [nagE] is linked to N-Acetyl-D-glucosamine 6-phosphate (relation type not given)
* ABD05_04340 [ptsI] -> ABD05_04150 [fruB]/ABD05_04345 [ptsH]/ABD05_32130 [ptsH] (phosphorylation)
* D-Mannose is linked to ABD05_04350 [manXa] (relation type not given)
* N-Acetyl-D-glucosamine is linked to ABD05_04145 [nagE] (relation type not given)
* Nitrogen is linked to ABD05_04000 [ptsN]/ABD05_19045 [ptsN] (relation type not given)

## Genes
* ABD05_04340: phosphoenolpyruvate-protein phosphotransferase [K08483; EC 2.7.3.9]
* ABD05_04345: phosphocarrier protein HPr [K02784]
* ABD05_32130: phosphate ABC transporter permease [K02784]
* ABD05_04145: PTS N-acetyl-D-glucosamine transporter [K02804; EC 2.7.1.193]
* ABD05_04350: PTS fructose transporter subunit IIA [K02793; EC 2.7.1.191]
* ABD05_04150: PTS glucose transporter subunit IIA [K23993; EC 2.7.3.9, 2.7.1.202]
* ABD05_04000: PTS sugar transporter subunit IIA [K02806; EC 2.7.1.-]
* ABD05_19045: PTS fructose transporter subunit IIA [K02806; EC 2.7.1.-]
